# Integrated stress response (ISR) signaling pathway - Phyllostomus hastatus (greater spear-nosed bat)
KEGG pathway phas04156
Organism: Phyllostomus hastatus (greater spear-nosed bat) (Eukaryotes > Animals > Mammals > Chiroptera)
The steps and any description are KEGG's general ones. This genome's genes are matched to them by orthology.
Class: Cellular Processes > Cell growth and death

Genes
* EIF2S1 (123808178): eukaryotic translation initiation factor 2 subunit 1 [K03237]
* EIF2S2 (123815223): eukaryotic translation initiation factor 2 subunit 2 [K03238]
* EIF2B1 (123821663): translation initiation factor eIF-2B subunit alpha [K03239]
* EIF2B5 (123827467): translation initiation factor eIF-2B subunit epsilon [K03240]
* EIF2B3 (123832239): translation initiation factor eIF-2B subunit gamma [K03241]
* EIF2S3 (123830115): translation initiation factor 2 subunit 3 [K03242]
* EIF2B4 (123822421): translation initiation factor eIF-2B subunit delta [K03680]
* EIF2B2 (123808304): translation initiation factor eIF-2B subunit beta [K03754]
* HSPA9 (123806640): molecular chaperone DnaK [K04043]
* 123814497: LOW QUALITY PROTEIN: 60 kDa heat shock protein, mitochondrial-like [K04077; EC 5.6.1.7]
* HSPD1 (123824498): 60 kDa heat shock protein, mitochondrial [K04077; EC 5.6.1.7]
* HSP90AA1 (123808632): heat shock protein HSP 90-alpha [K04079]
* HSP90AB1 (123821362): heat shock protein HSP 90-beta [K04079]
* ATF4 (123816126): cyclic AMP-dependent transcription factor ATF-4 [K04374]
* DDIT3 (123812775): DNA damage-inducible transcript 3 protein [K04452]
* 123827870: uncharacterized protein LOC123827870 [K04722]
* 123828317: tumor necrosis factor receptor superfamily member 10A-like isoform X1 [K04722]
* PPP1CC (123821109): serine/threonine-protein phosphatase PP1-gamma catalytic subunit [K06269; EC 3.1.3.16]
* PPP1CB (123822478): serine/threonine-protein phosphatase PP1-beta catalytic subunit [K06269; EC 3.1.3.16]
* PPP1CA (123829523): serine/threonine-protein phosphatase PP1-alpha catalytic subunit [K06269; EC 3.1.3.16]
* MTOR (123831556): serine/threonine-protein kinase mTOR [K07203; EC 2.7.11.1]
* RPTOR (123816937): regulatory-associated protein of mTOR [K07204]
* CHAC1 (123808586): glutathione-specific gamma-glutamylcyclotransferase 1 [K07232; EC 4.3.2.7]
* CHAC2 (123811414): glutathione-specific gamma-glutamylcyclotransferase 2 isoform X1 [K07232; EC 4.3.2.7]
* MLST8 (123807134): target of rapamycin complex subunit LST8 [K08266]
* DDIT4 (123820937): DNA damage-inducible transcript 4 protein [K08270]
* GABARAPL2 (123806191): gamma-aminobutyric acid receptor-associated protein-like 2 [K08341]
* GABARAP (123809255): gamma-aminobutyric acid receptor-associated protein [K08341]
* GABARAPL1 (123819402): gamma-aminobutyric acid receptor-associated protein-like 1 [K08341]
* LONP1 (123813802): ATP-dependent Lon protease [K08675; EC 3.4.21.53]
* EIF2AK3 (123816301): eukaryotic translation initiation factor 2-alpha kinase 3 [K08860; EC 2.7.11.1]
* ATF3 (123818390): cyclic AMP-dependent transcription factor ATF-3 [K09032]
* ATF5 (123830206): cyclic AMP-dependent transcription factor ATF-5 [K09044]
* HSPA5 (123823431): endoplasmic reticulum chaperone BiP [K09490; EC 5.6.1.10]
* PMAIP1 (123826163): phorbol-12-myristate-13-acetate-induced protein 1 [K10131]
* BBC3 (123823020): bcl-2-binding component 3 [K10132]
* TELO2 (123807246): telomere length regulation protein TEL2 homolog [K11137]
* PPP1R15A (123830343): protein phosphatase 1 regulatory subunit 15A isoform X1 [K14019]
* AKT1S1 (123830191): proline-rich AKT1 substrate 1 isoform X1 [K16184]
* EIF2AK1 (123811929): eukaryotic translation initiation factor 2-alpha kinase 1 isoform X1 [K16194; EC 2.7.11.1]
* EIF2AK2 (123811472): interferon-induced, double-stranded RNA-activated protein kinase [K16195; EC 2.7.11.1]
* EIF2AK4 (123808133): eIF-2-alpha kinase GCN2 [K16196; EC 2.7.11.1]
* PPP1R15B (123820605): protein phosphatase 1 regulatory subunit 15B isoform X1 [K17558]
* TRIB3 (123814957): tribbles homolog 3 [K19518]
* GRB10 (123812198): growth factor receptor-bound protein 10 isoform X1 [K20064]
* DEPTOR (123833040): DEP domain-containing mTOR-interacting protein [K20402]
* TTI1 (123814774): TELO2-interacting protein 1 homolog [K20403]
* FGF21 (123830210): fibroblast growth factor 21 isoform X1 [K22429]
* CHCHD2 (123806379): coiled-coil-helix-coiled-coil-helix domain-containing protein 2 [K22758]
* CHCHD10 (123806608): coiled-coil-helix-coiled-coil-helix domain-containing protein 10 [K22759]
* OMA1 (123830797): metalloendopeptidase OMA1, mitochondrial [K23010; EC 3.4.24.-]
